A KEGG organism pathway
Organism: Yarrowia lipolytica (Eukaryotes > Fungi > Ascomycetes > Dipodascomycetes)
Derived from the reference map by orthology, which does not show that the pathway is active here.

Genes:
  YALI0F32021g: YALI0F32021p [K03217]
  YALI0F03839g: YALI0F03839p [K03106; EC 3.6.5.4]
  YALI0E21912g: YALI0E21912p [K10956]
  YALI0D22594g: YALI0D22594p [K10956]
  YALI0F08481g: YALI0F08481p [K09481]
  YALI0D08635g: YALI0D08635p [K07342]
  YALI0B17512g: YALI0B17512p [K12275]
  YALI0A17985g: YALI0A17985p [K09540]
  YALI0E13706g: YALI0E13706p [K09490; EC 5.6.1.10]
  YALI0F24013g: YALI0F24013p [K03104]
  YALI0E34309g: YALI0E34309p [K03108]
  YALI0C18997g: YALI0C18997p [K03107]
  YALI0F21505g: YALI0F21505p [K03105]
  YALI0F23375g: YALI0F23375p [K13431]
  YALI0D17952g: YALI0D17952p [K12272]
  YALI0E33495g: YALI0E33495p [K01551; EC 7.3.2.7, 7.3.-.-]
  YALI0D14344g: YALI0D14344p [K23387]
  YALI0B17061g: YALI0B17061p [K23388]
  YALI0C09328g: YALI0C09328p [K16365]
  YALI0E20889g: YALI0E20889p [K22384]
  YALI0D19074g: YALI0D19074p [K22386]
  YALI0D23441g: YALI0D23441p [K27164]
  YALI0B04444g: YALI0B04444p [K27165]
  YALI0F26156g: YALI0F26156p [K12946; EC 3.4.-.-]
  YALI0E24321g: YALI0E24321p [K12948; EC 3.4.-.-]
  YALI0D02849g: YALI0D02849p [K13280; EC 3.4.21.89]
  YALI0F27423g: YALI0F27423p [K09647; EC 3.4.21.-]
  YALI0B10978g: YALI0B10978p [K09648; EC 3.4.21.-]

This pathway is Protein export - Yarrowia lipolytica.
KEGG pathway yli03060
Class: Genetic Information Processing > Folding, sorting and degradation

The protein export is the active transport of proteins from the cytoplasm to the exterior of the cell, or to the periplasmic compartment in Gram-negative bacteria. The sec dependent pathway is the general protein export system that transports newly synthesized proteins into or across the cell membrane. The translocation channel is formed from a conserved trimeric membrane protein complex, called the Sec61/SecY complex. The twin-arginine translocation (Tat) pathway is another protein transport system that transports folded proteins in bacteria, archaea, and chloroplasts. Many Tat systems comprise three functionally different membrane proteins, TatA, TatB, and TatC, but TatA and TatE seem to have overlapping functions, with TatA having by far the more important role.
